Biotin metabolism in Eremothecium sinecaudum
Subsystem of ecModel_batch_improved (Yeast-Species-GEMs, ec_Eremothecium_sinecaudum_GEM), a genome-scale metabolic model of Eremothecium sinecaudum. It holds 8 reactions and 5 genes.

1. acetyl-CoA carboxylase, reaction, EC 6.3.4.14
   acetyl-CoA + ATP + bicarbonate => ADP + H+ + malonyl-CoA + phosphate  (cytoplasm)
   Genes: A0A0X8HRE8_9SACH and A0A0X8HTX8_9SACH

2. biotin-[acetyl-CoA-carboxylase] ligase, EC 6.3.4.-, 6.3.4.10, 6.3.4.11, 6.3.4.15, 6.3.4.9
   ATP + biotin + H+ => biotinyl-5'-AMP + diphosphate  (cytoplasm)
   Genes: A0A0X8HRE8_9SACH

3. B-ketoacyl-ACP synthase (acetoacetyl-ACP), EC 2.3.1.41
   acetyl-ACP + carboxyacetyl-ACP + H+ => CO2 + ACP1 + acetoacetyl-ACP  (mitochondrion)
   Genes: A0A109UYR4_9SACH and A0A0X8HQ43_9SACH

4. 3-oxoacyl-ACP reductase (3-hydroxybutanoyl-ACP), EC 1.1.1.100
   H+ + NADPH + acetoacetyl-ACP => NADP(+) + 3-hydroxybutanoyl-ACP  (mitochondrion)
   Genes: A0A109UZ62_9SACH

5. B-ketoacyl-ACP synthase (3-oxo-hexanoyl-ACP), EC 2.3.1.41
   carboxyacetyl-ACP + H+ + butanoyl-ACP => CO2 + ACP1 + 3-oxo-hexanoyl-ACP  (mitochondrion)
   Genes: A0A109UYR4_9SACH and A0A0X8HQ43_9SACH

6. 3-oxoacyl-ACP reductase (3-hydroxyhexanoyl-ACP), EC 1.1.1.100
   H+ + NADPH + 3-oxo-hexanoyl-ACP => NADP(+) + 3-hydroxyhexanoyl-ACP  (mitochondrion)
   Genes: A0A109UZ62_9SACH

7. B-ketoacyl-ACP synthase (3-oxo-octanoyl-ACP), EC 2.3.1.41
   carboxyacetyl-ACP + H+ + hexanoyl-ACP => CO2 + ACP1 + 3-oxo-octanoyl-ACP  (mitochondrion)
   Genes: A0A109UYR4_9SACH and A0A0X8HQ43_9SACH

8. 3-oxoacyl-ACP reductase (3-hydroxyoctanoyl-ACP), EC 1.1.1.100
   H+ + NADPH + 3-oxo-octanoyl-ACP => NADP(+) + 3-hydroxyoctanoyl-ACP  (mitochondrion)
   Genes: A0A109UZ62_9SACH

Genes: A0A0X8HRE8_9SACH, A0A0X8HTX8_9SACH, A0A109UYR4_9SACH, A0A0X8HQ43_9SACH, A0A109UZ62_9SACH